UDP-alpha-D-xylose biosynthesis in Hyunsoonleella flava

Class: Nucleotide-sugar biosynthesis. Proteins placed by automatic annotation (unreviewed entries).

Other members. Genes: EYD45_14655 (A0A4Q9FGV7)
